Pathway: Protein export - Streptococcus dysgalactiae subsp. equisimilis RE378
KEGG pathway sda03060
Organism: Streptococcus dysgalactiae subsp. equisimilis RE378 (Prokaryotes > Bacteria > Bacilli > Streptococcus)
Projected from a reference pathway through KEGG orthologs, so not all of it need apply to this organism.
Class: Genetic Information Processing > Folding, sorting and degradation

Genes
  secY (GGS_0084): protein translocase [K03076]
  yajC (GGS_0223): protein translocase subunit [K03210]
  oxaA2 (GGS_0396): OxaA-like protein precursor [K03217]
  oxaA1 (GGS_1786): membrane protein oxaA 1 precursor [K03217]
  secA (GGS_1683): translocase [K03070; EC 7.4.2.8]
  ffh (GGS_0943): signal recognition particle subunit [K03106; EC 3.6.5.4]
  ftzY (GGS_0553): putative cell division protein [K03110]
  sipC (GGS_1047): signal peptidase I [K03100; EC 3.4.21.89]
  lepB (GGS_1600): signal peptidase I [K03100; EC 3.4.21.89]
  spi (GGS_1710): truncated signal peptidase I [K03100; EC 3.4.21.89]
  lsp (GGS_0760): lipoprotein signal peptidase [K03101; EC 3.4.23.36]
